glutamate-glutamine shuttle

Organism: Zea mays M162W
Source: MaizeGDB_E2P2_M162W E2P2 pathway table (computationally predicted pathway/genome database)

Reactions in order:
1. L-glutamate [in] => L-glutamate [out] (TRANS-RXN-232; location: mitochondrial lumen to cytosol)
   no enzyme is linked to this step in the database
   follows step 6
2. ammonium + L-glutamate + ATP => H+ + L-glutamine + ADP + phosphate (EC 6.3.1.2; GLUTAMINESYN-RXN)
   enzyme: glutamine synthetase, encoded by Zm00033ab009960, Zm00033ab049490, Zm00033ab057800, Zm00033ab202390, Zm00033ab268730, Zm00033ab422780, Zm00033ab457940
3. L-glutamine [in] => L-glutamine [out] (TRANS-RXN-231; location: cytosol to mitochondrial lumen)
   no enzyme is linked to this step in the database
4. L-glutamine [in] => L-glutamine [out] (TRANS-RXN-233; location: chloroplast stroma to cytosol)
   no enzyme is linked to this step in the database
5. 2-oxoglutarate + L-glutamine + 2 reduced ferredoxin [iron-sulfur] cluster + 2 H+ => 2 L-glutamate + 2 oxidized ferredoxin [iron-sulfur] cluster (EC 1.4.7.1; GLUTAMATE-SYNTHASE-FERREDOXIN-RXN)
   enzyme: glutamate synthase (ferredoxin), encoded by Zm00033ab349590
6. L-glutamate [in] => L-glutamate [out] (TRANS-RXN-234; location: cytosol to chloroplast stroma)
   no enzyme is linked to this step in the database

Genes (8): Zm00033ab009960, Zm00033ab049490, Zm00033ab057800, Zm00033ab202390, Zm00033ab268730, Zm00033ab422780, Zm00033ab457940, Zm00033ab349590

Identifier: PWY-7061
Pathway class: Photosynthesis
Linked pathways: ammonia -> photorespiration
Evidence in the reference record: experimental
References: PMID 15273293

Summary (from the reference record of this pathway):
In plants photorespiratory glycine oxidation in leaf mitochondria yields ammonium in large amounts. The excessive amount of cytotoxic ammonia inside mitochondria is refixed into glutamate in the chloroplasts [PMID 19555410] since the critical enzyme glutamate synthase (GOGAT) is exclusively located in the chloroplasts. However our knowledge about how ammonia is shuffled from mitochondria into chloroplasts is incomplete. The original thoughts are that ammonia itself is either actively or passively transported into chloroplasts and it is in the chloroplasts where ammonia is refixed. Two other proposals emerged since the discovery of a mitochondrial localized glutamine synthase which suggested that ammonia is refixed into glutamine within mitochondria [PMID 15273293] and transported, in the form of either glutamine [PMID 16143558] or citrulline [PMID 15273293, 8278506] into chloroplasts thereafter. In the form of citrulline, the ornithine-citrulline shuttle not only transfers ammonia from mitochondria to chloroplasts, it also simultaneously transfers one molecule of CO2 that is released from photorespiration back into chloroplasts for refixation. However, this proposed dual-functional shuttle comes with an energy cost. Comparing to the conventional proposal of direct ammonia transfer, it would consume two additional molecules of ATP. On the other hand, the glutamine-glutamate shuttle although only transfers ammonia would not cost any additional energy [PMID 16143558]. Up to date, there is not enough evidence to distinguish which one(s) of the three scenarios operate in vivo.
